RNA processing > pre-mRNA splicing > U2-type-intron-specific major spliceosome > U1 small nuclear ribonucleoprotein particle (snRNP) > accessory protein activities > pre-mRNA-processing protein (PRP40C)
Vaccinium macrocarpon, MapMan bin assignment (PLAZA 5.0)

Identifier: 16.2.1.1.5.5
Parent bin: RNA processing > pre-mRNA splicing > U2-type-intron-specific major spliceosome > U1 small nuclear ribonucleoprotein particle (snRNP) > accessory protein activities

Genes assigned to this bin (2):
- vmacro16015
- vmacro16014
